steviol biosynthesis

Organism: Kalanchoe laxiflora
Source: KlaxifloraCyc enzyme list, placed on PMN pathways by enzyme name (computationally predicted pathway/genome database)

Identifier: PWY-7070
Pathway class: Diterpenoid Biosynthesis
Linked pathways: steviol -> steviol glucoside biosynthesis (rebaudioside A biosynthesis); ent-kaur-16-en-19-oate -> GA12 biosynthesis
Expected taxonomic range: Spermatophyta
Expected taxonomic range: Spermatophyta
References: PMID 19000919, 19131254, 18329674, 8806729, 14561506, 17397883

Summary (from the reference record of this pathway):
The diterpenoid steviol is the aglycone precursor of the sweet principles in Stevia rebaudiana representing the entry compound to the steviol glucoside biosynthesis. Steviol has been reported to show promise as cancer preventive agent in various in vitro anticancer tests [PMID 19131254], offer therapeuthic benefits through anti-inflammatory and immunomodulatory actions [PMID 19000919] and is involved in the regulation of plant growth processes [PMID 18329674] but is generally considered less efficient than the corresponding glucosides (see steviol glucoside biosynthesis (rebaudioside A biosynthesis)). The steviol biosynthesis shares at least four steps with the biosynthesis of the diterpenoid plant hormone gibberellin A12 (see GA12 biosynthesis). Therefore, the C-13 hydroxylation of ent-kaur-16-en-19-oate is not only the first committed step towards the formation of the various steviol glucosides by a number of glucosyltransferases but also an important divergence point away from the gibberellin biosynthesis. There has been some controversy with regard to the characterization of the ent-kaurenoic acid 13-hydroxylase. The enzyme was reported to have been purified to homogeneity from the stroma of Stevia rebaudiana and shown to catalyze the formation of steviol from ent-kaurenoic acid [PMID 8806729]. However, other authors, e.g. [PMID 14561506] [PMID 17397883] have argued that the nature of the reported enzyme is inconsistent with other oxidases in the pathway with regard to cell localization and that the reported N-terminal sequence used in other laboratories failed in cloning the gene or gene fragments. Instead a patent was filed from the above mentioned authors (Brandle, J., Richman, A.) that reported various genes with kaurenoic acid 13-hydroxylase activity. More research is needed to clarify the question whether or not one and/or the other of the reported genes and enzymes represent the kaurenoic acid 13-hydroxylase in question.

Reactions in order:
1. H+ + ent-kaurene + dioxygen + NADPH => H2O + NADP+ + ent-kaurenol (EC 1.14.13.78; 1.14.13.78-RXN)
   enzyme: ent-kaur-16-ene oxidase, encoded by Kalax.0116s0048, Kalax.0116s0049, Kalax.0002s0057, Kalax.0034s0117, Kalax.0868s0018
2. ent-kaurenol + NADPH + H+ + dioxygen => ent-kaurenal + NADP+ + 2 H2O (EC 1.14.13.78; RXN-5242)
   enzyme: ent-kaurenol 19-dehydrogenase, encoded by Kalax.0116s0048, Kalax.0116s0049, Kalax.0002s0057, Kalax.0034s0117, Kalax.0868s0018
3. ent-kaurenal + NADPH + dioxygen => ent-kaur-16-en-19-oate + NADP+ + H2O (EC 1.14.13.78; RXN-7580)
   enzyme: ent-kaurenal 19-hydroxylase, encoded by Kalax.0116s0048, Kalax.0116s0049, Kalax.0002s0057, Kalax.0034s0117, Kalax.0868s0018
4. ent-kaur-16-en-19-oate + a reduced [NADPH-hemoprotein reductase] + dioxygen => steviol + an oxidized [NADPH-hemoprotein reductase] + H2O (EC 1.14.14.M48; RXN-13510)
   no enzyme is linked to this step in the database

Genes (5): Kalax.0116s0048, Kalax.0116s0049, Kalax.0002s0057, Kalax.0034s0117, Kalax.0868s0018
